Porphyrin and chlorophyll metabolism in Vibrio rumoiensis
Subsystem of 76258.3 (emmamglass/ProbioticsAndWomensHealth), a genome-scale metabolic model of Vibrio rumoiensis. It holds 31 reactions and 43 genes.
The model file names no subsystems; reactions are grouped by the subsystem or pathway that their identifiers have in BiGG, VMH, KEGG or MetaCyc, so a group may be only a fragment of its pathway.
Identifiers like has:Halsa_2197 are KEGG genes, often of other species, which seem to stand in for this genome's matching genes.

1. S-Adenosyl-L-methionine:precorrin-3B C17-methyltransferase (rxn03513_c), EC 2.1.1.131
   Precorrin 3B + S-Adenosyl-L-methionine <=> Precorrin 4 + S-Adenosyl-homocysteine + 2 H+  (cytosol)
   Genes: has:Halsa_2197

2. precorrin-3B C17-methyltransferase (rxn04047_c), EC 2.1.1.131
   Cobalt-precorrin 3 + S-Adenosyl-L-methionine <=> Cobalt-precorrin 4 + S-Adenosyl-homocysteine + H+  (cytosol)
   Genes: has:Halsa_2197

3. S-Adenosyl-L-Methionine:Cobalt-Precorrin-5B (C1)-Methyltransferase (rxn07587_c), EC 2.1.1.195
   Cobalt-precorrin 5B + S-Adenosyl-L-methionine <=> Cobalt-precorrin 6 + S-Adenosyl-homocysteine + H+  (cytosol)
   Genes: fpra:CG447_11805 or fpa:FPR_29210 or pth:PTH_0951 or fpr:FP2_02770

4. Precorrin 5 <=> Precorrin 6X (rxn03534_c), EC 2.1.1.152
   Precorrin 5 + H2O + S-Adenosyl-L-methionine <=> Precorrin 6A + S-Adenosyl-homocysteine + Acetate + 2 H+  (cytosol)
   Genes: mbry:B1812_16085

5. Uroporphyrinogen Methyltransferase (rxn35413_c), EC 2.1.1.107
   2 S-Adenosyl-L-methionine + UroporphyrinogenIII <=> 2 S-Adenosyl-homocysteine + H+ + Precorrin 2  (cytosol)
   Genes: vro:BSZ04_21795 or vcc:FAZ90_21695 or vfl:AL536_20740 or vtu:IX91_20745 or fmy:HO273_02705 or xct:J151_02316

6. S-Adenosyl-L-methionine:uroporphyrin-III C-methyltransferase (rxn02774_c), EC 1.3.1.76
   Precorrin 2 + NAD <=> NADH + 2 H+ + Sirohydrochlorin  (cytosol)
   Genes: vsp:VS_1404 or fmy:HO273_02705

7. Sirohydrochlorin Ferrochelatase (rxn28987_c), EC 4.99.1.4
   Sirohydrochlorin + Fe2+ <=> Siroheme + 2 H+  (cytosol)
   Genes: vsp:VS_1404 or fmy:HO273_02705

8. Anaerobic Cobalt Chelatase (rxn37661_c), EC 4.99.1.3
   Co2+ + Sirohydrochlorin <=> Cobalt-precorrin 2 + 2 H+  (cytosol)
   Genes: kal:KALB_1452

9. Hydrogenobyrinic-Acid-A,C-Diamide:Cobalt Cobalt-Ligase (Adp-Forming) (rxn10476_c), EC 6.6.1.2
   Co2+ + Hydrogenobyrinate diamide + H2O + ATP <=> Cob(II)yrinate diamide + ADP + Phosphate + 5 H+  (cytosol)
   Genes: metl:U737_15295 or xne:XNC1_p0040

10. (S)-4-Amino-5-oxopentanoate 4,5-aminomutase (rxn38136_c), EC 5.4.3.8
   L-Glutamate1-semialdehyde <=> 5-Aminolevulinate  (cytosol)
   Genes: snr:SNOUR_37845 or vag:N646_1571

11. 5-Aminolevulinate hydro-lyase(adding 5-aminolevulinate and (rxn28081_c), EC 4.2.1.24
   2 5-Aminolevulinate => Porphobilinogen + 2 H2O + H+  (cytosol)
   Genes: brad:BF49_6537 or vro:BSZ04_22820

12. (4-[2-carboxyethyl]-3-[carboxymethyl]pyrrol-2-yl)methyltransferase (hydrolysing) (rxn30743_c), EC 2.5.1.61, 4.3.1.8
   H2O + 4 Porphobilinogen => 4 NH3 + Hydroxymethylbilane  (cytosol)
   Genes: vex:VEA_002106

13. Hydroxymethylbilane hydro-lyase(cyclizing) (rxn31104_c), EC 4.2.1.75
   Hydroxymethylbilane <=> UroporphyrinogenIII + H2O  (cytosol)
   Genes: vta:A3374

14. Uroporphyrinogen Iii Decarboxylase (rxn27432_c), EC 4.1.1.37
   4 H+ + UroporphyrinogenIII => 4 CO2 + CoproporphyrinogenIII  (cytosol)
   Genes: vsh:BSZ05_05470

15. Coproporphyrinogen-Iii:S-Adenosyl-L-Methionine Oxidoreductase(Decarboxylating) (rxn32318_c), EC 1.3.98.3, 1.3.99.22
   CoproporphyrinogenIII + 2 S-Adenosyl-L-methionine <=> 2 5'-Deoxyadenosine + 2 CO2 + 2 L-Methionine + ProtoporphyrinogenIX  (cytosol)
   Genes: cad:Curi_c18310 or vfl:AL536_20730 or bhan:CGC63_04135

16. Protoporphyrinogen Oxidase (Ppox) (rxn31241_c), EC 1.3.3.4
   2 ProtoporphyrinogenIX + 3 O2 <=> 6 H2O + 2 Protoporphyrin  (cytosol)
   Genes: noy:EXE57_07845

17. Magnesium-protoporphyrin IX chelatase (rxn38539_c), EC 6.6.1.1
   Mg + Protoporphyrin + H2O + ATP <=> Mg-protoporphyrin IX + ADP + Phosphate + 3 H+  (cytosol)
   Genes: hahe:ENC22_28375 or mka:MK0192

18. FCLT (rxn30378_c), EC 4.99.1.1
   Protoporphyrin + Fe2+ <=> Heme + 2 H+  (cytosol)
   Genes: vpk:M636_17665

19. Heme O Biosynthesis (rxn38143_c), EC 2.5.1.-
   Heme + Farnesyldiphosphate + H2O <=> hemeO + PPi + H+  (cytosol)
   Genes: vsa:VSAL_II0159 or vfu:vfu_B01108

20. Coproporphyrinogen Iii Oxidase (rxn25989_c), EC 1.3.3.3
   O2 + 2 H+ + CoproporphyrinogenIII => 2 H2O + 2 CO2 + ProtoporphyrinogenIX  (cytosol)
   Genes: vex:VEA_002066

21. CobT (rxn38087_c), EC 2.4.2.21
   Dimethylbenzimidazole + Nicotinate ribonucleotide <=> H+ + Niacin + alpha-Ribazole 5'-phosphate  (cytosol)
   Genes: bpsa:BBU_1201

22. alpha-ribazole 5-phosphate phosphatase (rxn03150_c), EC 3.1.3.73
   alpha-Ribazole 5'-phosphate + H2O => alpha-Ribazole + Phosphate  (cytosol)
   Genes: kre:GWK63_00375

23. Ferroxidase, Iron Ii:Oxygen Oxidoreductase (rxn31826_c), EC 1.16.3.1
   O2 + 4 H+ + 4 Fe2+ <=> 4 fe3 + 2 H2O  (cytosol)
   Genes: gau:GAU_3352 or mmas:MYMAC_001868 or magx:XM1_2201

24. NADH:cob(III)alamine oxidoreductase (rxn00072_c), EC 1.16.1.3
   2 Vitamin B12r + 2 H2O + NAD + H+ <=> 2 Aquacobalamin + NADH  (cytosol)
   Genes: vro:BSZ04_23795

25. ATP:cobinamide Cobeta-adenosyltransferase (rxn05029_c), EC 2.5.1.17
   Cobinamide + ATP <=> Triphosphate + Adenosyl cobinamide  (cytosol)
   Genes: vas:GT360_09915 or tto:Thethe_02117

26. ATP:cob(I)yrinic acid-a,c-diamide Cobeta-adenosyltransferase (rxn03535_c), EC 2.5.1.17
   Cob(I)yrinate diamide + ATP <=> Adenosyl cobyrinate diamide + Triphosphate  (cytosol)
   Genes: vas:GT360_09915 or tto:Thethe_02117

27. Atp:Cob(I)Alamin Co-Beta-Adenosyltransferase (rxn08194_c), EC 2.5.1.17
   Cbl + ATP <=> Calomide + Triphosphate  (cytosol)
   Genes: vas:GT360_09915 or tto:Thethe_02117

28. adenosylcobyric acid synthase (glutamine-hydrolysing) (rxn03540_c), EC 6.3.5.10
   Adenosyl cobyrinate diamide + 4 H2O + 4 ATP + 4 L-Glutamine <=> Adenosylcobyric acid + 4 ADP + 4 Phosphate + 4 L-Glutamate + 4 H+  (cytosol)
   Genes: vta:B1729

29. Adenosylcobinamide-Phosphate Synthase (rxn24142_c), EC 6.3.1.10
   (R)-1-Aminopropan-2-yl phosphate + Adenosylcobyric acid + ATP <=> Adenosyl cobinamide phosphate + ADP + Phosphate + H+  (cytosol)
   Genes: thv:ADU37_CDS17790

30. adenosylcobyric acid:(R)-1-aminopropan-2-ol ligase (ADP-forming) (rxn05054_c), EC 6.3.1.10
   1-Aminopropan-2-ol + ATP + Adenosylcobyric acid <=> Adenosyl cobinamide + ADP + Phosphate + H+  (cytosol)
   Genes: thv:ADU37_CDS17790

31. RXN-10642 (rxn35415_c), EC 4.1.1.37
   UroporphyrinogenI + 4 H+ => CoproporphyrinogenI + 4 CO2  (cytosol)
   Genes: vsh:BSZ05_05470